# Phytohormone action > auxin > conjugation and degradation > indole-3-acetic acid-amido synthetase

Organism: Arabidopsis thaliana
Source: MapMan bin assignment (PLAZA 5.0)

Genes assigned to this bin (6):
- GH3.4 (Auxin-responsive GH3 family protein)
- GH3.1 (Auxin-responsive GH3 family protein)
- WES1 (Auxin-responsive GH3 family protein)
- DFL1 (Auxin-responsive GH3 family protein)
- BRU6 (Auxin-responsive GH3 family protein)
- GH3.3 (Auxin-responsive GH3 family protein)

Identifier: 11.2.3.1
Parent bin: Phytohormone action > auxin > conjugation and degradation
